A KEGG organism pathway
Organism: Sphingomonas sanxanigenens (Prokaryotes > Bacteria > Alphaproteobacteria > Sphingomonas)
Projected from a reference pathway through KEGG orthologs, so not all of it need apply to this organism.

## Reactions
- Palmitoyl-CoA => 3-Dehydrosphinganine. Palmitoyl-CoA + L-Serine <=> 3-Dehydrosphinganine + CoA + CO2 (R01281, EC 2.3.1.50). Catalysed by serine palmitoyltransferase: NX02_17780.
- 3-Dehydrosphinganine => Oxidized ceramide. 3-Dehydrosphinganine + Acyl-CoA <=> Oxidized ceramide + CoA (R13552, EC 2.3.1.-). Catalysed by bacterial ceramide synthase: NX02_17815.
- Oxidized ceramide <=> Dihydroceramide (R13564, EC 1.-.-.-). Catalysed by ceramide reductase: NX02_27570.
- Digalactosylceramide => Galactosylceramide. Digalactosylceramide + H2O <=> Galactosylceramide + D-Galactose (R04019, EC 3.2.1.22). Catalysed by alpha-galactosidase: NX02_07590.
- Sulfatide => Galactosylceramide. Sulfatide + H2O <=> Galactosylceramide + Sulfate (R04856, EC 3.1.6.1). Catalysed by arylsulfatase: NX02_14915, NX02_22310.
- Lactosylceramide => Glucosylceramide. Lactosylceramide + H2O <=> Glucosylceramide + D-Galactose (R03355, EC 3.2.1.23). Catalysed by beta-galactosidase: NX02_03910, NX02_04685, NX02_15260.
- alpha-D-Galactosyl-(1->4)-beta-D-galactosyl-(1->4)-beta-D-glucosyl-(1<->1)-ceramide => Lactosylceramide. alpha-D-Galactosyl-(1->4)-beta-D-galactosyl-(1->4)-beta-D-glucosyl-(1<->1)-ceramide + H2O <=> D-Galactose + Lactosylceramide (R03618, EC 3.2.1.22). Catalysed by alpha-galactosidase: NX02_07590.

The pathway described above: Sphingolipid metabolism - Sphingomonas sanxanigenens
KEGG pathway ssan00600
Class: Metabolism > Lipid metabolism
